Coenzyme A biosynthesis in Alloscardovia macacae

Class: Cofactor biosynthesis. Proteins placed by automatic annotation (unreviewed entries).

Sub-pathway: CoA from (R)-pantothenate
Step 1 of 5: pantothenate kinase (EC 2.7.1.33). Genes: coaX (ALMA_0421, A0A261F6F2)
  (R)-pantothenate + ATP = (R)-4'-phosphopantothenate + ADP + H(+) [RHEA:16373]
Step 4 of 5: pantetheine-phosphate adenylyltransferase (EC 2.7.7.3). Genes: coaD (ALMA_0313, A0A261F7C2)
  (R)-4'-phosphopantetheine + ATP + H(+) = 3'-dephospho-CoA + diphosphate [RHEA:19801]
Step 5 of 5: dephospho-CoA kinase (EC 2.7.1.24). Genes: coaE (ALMA_0747, A0A261F5V8)
  3'-dephospho-CoA + ATP = ADP + CoA + H(+) [RHEA:18245]
